A KEGG organism pathway
Organism: Salinivibrio proteolyticus (Prokaryotes > Bacteria > other Gammaproteobacteria > Salinivibrio)
Genes are placed on KEGG's reference pathway by orthology. The organism may not use every step.

[Reaction sequence 1]
1) Acetyl-CoA + Oxaloacetate <=> Citrate. Citrate + CoA <=> Acetyl-CoA + H2O + Oxaloacetate (R00351, EC 2.3.3.1, 2.3.3.5). Catalysed by citrate synthase: N7E60_05100; 2-methylcitrate synthase: prpC (N7E60_06210).
2) Citrate <=> Isocitrate. Citrate <=> cis-Aconitate + H2O (R01325, EC 4.2.1.3). Catalysed by aconitate hydratase 2 / 2-methylisocitrate dehydratase: acnB (N7E60_02390); aconitate hydratase A / 2-methylisocitrate dehydratase: acnA (N7E60_14765). Then: Isocitrate <=> cis-Aconitate + H2O (R01900, EC 4.2.1.3). Catalysed by aconitate hydratase 2 / 2-methylisocitrate dehydratase: acnB; aconitate hydratase A / 2-methylisocitrate dehydratase: acnA. Alternatively: Citrate <=> Isocitrate (R01324, EC 4.2.1.3). Catalysed by aconitate hydratase 2 / 2-methylisocitrate dehydratase: acnB; aconitate hydratase A / 2-methylisocitrate dehydratase: acnA.
3) Isocitrate => 2-Oxoglutarate. Isocitrate + NADP+ <=> Oxalosuccinate + NADPH + H+ (R01899, EC 1.1.1.42). Catalysed by isocitrate dehydrogenase: icd (N7E60_09920). Then: Oxalosuccinate <=> 2-Oxoglutarate + CO2 (R00268, EC 1.1.1.42). Catalysed by isocitrate dehydrogenase: icd. Alternatively: Isocitrate + NADP+ <=> 2-Oxoglutarate + CO2 + NADPH + H+ (R00267, EC 1.1.1.42). Catalysed by isocitrate dehydrogenase: icd.
4) 2-Oxoglutarate + Enzyme N6-(lipoyl)lysine => [Dihydrolipoyllysine-residue succinyltransferase] S-succinyldihydrolipoyllysine. 2-Oxoglutarate + Thiamin diphosphate <=> 3-Carboxy-1-hydroxypropyl-ThPP + CO2 (R00621, EC 1.2.4.2). Catalysed by 2-oxoglutarate dehydrogenase E1 component: sucA (N7E60_05125). Then: 3-Carboxy-1-hydroxypropyl-ThPP + Enzyme N6-(lipoyl)lysine <=> [Dihydrolipoyllysine-residue succinyltransferase] S-succinyldihydrolipoyllysine + Thiamin diphosphate (R03316, EC 1.2.4.2). Catalysed by 2-oxoglutarate dehydrogenase E1 component: sucA. Alternatively: 2-Oxoglutarate + Enzyme N6-(lipoyl)lysine <=> [Dihydrolipoyllysine-residue succinyltransferase] S-succinyldihydrolipoyllysine + CO2 (R01700, EC 1.2.4.2). Catalysed by 2-oxoglutarate dehydrogenase E1 component: sucA.
5) [Dihydrolipoyllysine-residue succinyltransferase] S-succinyldihydrolipoyllysine <=> Succinyl-CoA + Enzyme N6-(dihydrolipoyl)lysine. Succinyl-CoA + Enzyme N6-(dihydrolipoyl)lysine <=> CoA + [Dihydrolipoyllysine-residue succinyltransferase] S-succinyldihydrolipoyllysine (R02570, EC 2.3.1.61). Catalysed by 2-oxoglutarate dehydrogenase E2 component (dihydrolipoamide succinyltransferase): odhB (N7E60_05130).
6) Enzyme N6-(dihydrolipoyl)lysine <=> Enzyme N6-(lipoyl)lysine. Enzyme N6-(dihydrolipoyl)lysine + NAD+ <=> Enzyme N6-(lipoyl)lysine + NADH + H+ (R07618, EC 1.8.1.4). Catalysed by dihydrolipoyl dehydrogenase: N7E60_01195, lpdA (N7E60_02375).
7) Succinyl-CoA <=> Succinate. ATP + Succinate + CoA <=> ADP + Orthophosphate + Succinyl-CoA (R00405, EC 6.2.1.5). Catalysed by succinyl-CoA synthetase alpha subunit: sucD (N7E60_05140); succinyl-CoA synthetase beta subunit: sucC (N7E60_05135).
8) Succinate <=> Fumarate. Quinone + Succinate <=> Hydroquinone + Fumarate (R02164, EC 1.3.5.1). Catalysed by succinate dehydrogenase flavoprotein subunit: sdhA (N7E60_05115); succinate dehydrogenase iron-sulfur subunit: N7E60_05120; succinate dehydrogenase cytochrome b subunit: sdhC (N7E60_05105); succinate dehydrogenase membrane anchor subunit: sdhD (N7E60_05110); succinate dehydrogenase flavoprotein subunit: frdA (N7E60_12870); succinate dehydrogenase iron-sulfur subunit: N7E60_12875; succinate dehydrogenase subunit C: frdC (N7E60_12880); succinate dehydrogenase subunit D: frdD (N7E60_12885).
9) Fumarate <=> (S)-Malate. (S)-Malate <=> Fumarate + H2O (R01082, EC 4.2.1.2). Catalysed by fumarate hydratase, class I: N7E60_07825; fumarate hydratase, class II: N7E60_14805.
10) (S)-Malate <=> Oxaloacetate. (S)-Malate + NAD+ <=> Oxaloacetate + NADH + H+ (R00342, EC 1.1.1.37). Catalysed by malate dehydrogenase: mdh (N7E60_12435).

[Reaction sequence 2]
1) Pyruvate + Thiamin diphosphate => 2-(alpha-Hydroxyethyl)thiamine diphosphate. Pyruvate + Thiamin diphosphate <=> 2-(alpha-Hydroxyethyl)thiamine diphosphate + CO2 (R00014, EC 1.2.4.1). Catalysed by pyruvate dehydrogenase E1 component: aceE (N7E60_02365).
2) 2-(alpha-Hydroxyethyl)thiamine diphosphate + Enzyme N6-(lipoyl)lysine <=> [Dihydrolipoyllysine-residue acetyltransferase] S-acetyldihydrolipoyllysine + Thiamin diphosphate (R03270, EC 1.2.4.1). Catalysed by pyruvate dehydrogenase E1 component: aceE.
3) [Dihydrolipoyllysine-residue acetyltransferase] S-acetyldihydrolipoyllysine <=> Acetyl-CoA + Enzyme N6-(dihydrolipoyl)lysine. Acetyl-CoA + Enzyme N6-(dihydrolipoyl)lysine <=> CoA + [Dihydrolipoyllysine-residue acetyltransferase] S-acetyldihydrolipoyllysine (R02569, EC 2.3.1.12). Catalysed by pyruvate dehydrogenase E2 component (dihydrolipoyllysine-residue acetyltransferase): aceF (N7E60_02370).
Alternative to steps 1-3: Pyruvate => Acetyl-CoA. Pyruvate + CoA + NAD+ <=> Acetyl-CoA + CO2 + NADH + H+ (R00209, EC 1.2.1.104). Catalysed by pyruvate dehydrogenase E1 component: aceE; dihydrolipoyl dehydrogenase: N7E60_01195, lpdA; pyruvate dehydrogenase E2 component (dihydrolipoyllysine-residue acetyltransferase): aceF.
4) Enzyme N6-(dihydrolipoyl)lysine <=> Enzyme N6-(lipoyl)lysine. Reaction R07618 (N7E60_01195, lpdA), as in step 6 of reaction sequence 1.

[Further reactions]
Oxaloacetate => Phosphoenolpyruvate. ATP + Oxaloacetate <=> ADP + Phosphoenolpyruvate + CO2 (R00341, EC 4.1.1.49). Catalysed by phosphoenolpyruvate carboxykinase (ATP): pckA (N7E60_13405).

Name of this pathway: Citrate cycle (TCA cycle) - Salinivibrio proteolyticus
KEGG pathway spro00020
Class: Metabolism > Carbohydrate metabolism

[Modules complete in this genome]
Citrate cycle, first carbon oxidation, oxaloacetate => 2-oxoglutarate (M00010)
Citrate cycle, second carbon oxidation, 2-oxoglutarate => oxaloacetate (M00011)
Gluconeogenesis, oxaloacetate => fructose-6P (M00003)
Citrate cycle (TCA cycle, Krebs cycle) (M00009)
Pyruvate oxidation, pyruvate => acetyl-CoA (M00307)
Methylcitrate cycle (M00982)
